AMP biosynthesis via de novo pathway in Weissella paramesenteroides ATCC 33313

Class: Purine metabolism. Proteins placed by automatic annotation (unreviewed entries).

Sub-pathway: AMP from IMP
Step 1 of 2: adenylosuccinate synthase (EC 6.3.4.4). Genes: purA (HMPREF0877_1024, C5RAM9)
  IMP + L-aspartate + GTP = N(6)-(1,2-dicarboxyethyl)-AMP + GDP + phosphate + 2 H(+) [RHEA:15753]
Step 2 of 2: adenylosuccinate lyase (EC 4.3.2.2). Genes: purB (HMPREF0877_1762, C5RCP5)
  N(6)-(1,2-dicarboxyethyl)-AMP = fumarate + AMP [RHEA:16853]
  (2S)-2-[5-amino-1-(5-phospho-beta-D-ribosyl)imidazole-4-carboxamido]succinate = 5-amino-1-(5-phospho-beta-D-ribosyl)imidazole-4-carboxamide + fumarate [RHEA:23920]
